Organism: Peptoniphilus duerdenii ATCC BAA-1640. Proteins placed by automatic annotation (unreviewed entries).

Sub-pathway: L-proline from L-glutamate 5-semialdehyde
Step 1 of 1: pyrroline-5-carboxylate reductase (EC 1.5.1.2). Genes: proC (HMPREF9225_0359, E0NJM0)
  L-proline + NADP(+) = (S)-1-pyrroline-5-carboxylate + NADPH + 2 H(+) [RHEA:14109]
  L-proline + NAD(+) = (S)-1-pyrroline-5-carboxylate + NADH + 2 H(+) [RHEA:14105]

Pathway: L-proline biosynthesis (amino-acid biosynthesis) in Peptoniphilus duerdenii ATCC BAA-1640.
